One subsystem of ecModel_batch_curated (Yeast-Species-GEMs, ec_Eremothecium_sinecaudum_GEM), a genome-scale metabolic model of Eremothecium sinecaudum: 225 reactions and 19 genes (part 2 of 2).

118. TAG lipase (1-16:0, 2-18:1, 3-18:0), lipid particle (arm)
   triglyceride (1-16:0, 2-18:1, 3-18:0) + H2O → pmet_r_3282  (lipid particle)
   Genes: LDH1 or TGL4 or TGL3 or TGL5

119. TAG lipase (1-16:0, 2-18:1, 3-18:0), lipid particle (No1)
   4.3862e-09 prot_A0A120K287 [cytoplasm] + pmet_r_3282 [lipid particle] → H+ [lipid particle] + stearate [lipid particle] + diglyceride (1-16:0, 2-18:1) [lipid particle]
   Genes: LDH1

120. TAG lipase (1-16:0, 2-18:1, 3-18:0), lipid particle (No2)
   4.3862e-09 prot_A0A0X8HT89 [cytoplasm] + pmet_r_3282 [lipid particle] → H+ [lipid particle] + stearate [lipid particle] + diglyceride (1-16:0, 2-18:1) [lipid particle]
   Genes: TGL4

121. TAG lipase (1-16:0, 2-18:1, 3-18:0), lipid particle (No3)
   4.3862e-09 prot_A0A0X8HV47 [cytoplasm] + pmet_r_3282 [lipid particle] → H+ [lipid particle] + stearate [lipid particle] + diglyceride (1-16:0, 2-18:1) [lipid particle]
   Genes: TGL3

122. TAG lipase (1-16:0, 2-18:1, 3-18:1), lipid particle (arm)
   triglyceride (1-16:0, 2-18:1, 3-18:1) + H2O → pmet_r_3283  (lipid particle)
   Genes: LDH1 or TGL4 or TGL3 or TGL5

123. TAG lipase (1-16:0, 2-18:1, 3-18:1), lipid particle (No1)
   4.3862e-09 prot_A0A120K287 [cytoplasm] + pmet_r_3283 [lipid particle] → H+ [lipid particle] + oleate [lipid particle] + diglyceride (1-16:0, 2-18:1) [lipid particle]
   Genes: LDH1

124. TAG lipase (1-16:0, 2-18:1, 3-18:1), lipid particle (No2)
   4.3862e-09 prot_A0A0X8HT89 [cytoplasm] + pmet_r_3283 [lipid particle] → H+ [lipid particle] + oleate [lipid particle] + diglyceride (1-16:0, 2-18:1) [lipid particle]
   Genes: TGL4

125. TAG lipase (1-16:0, 2-18:1, 3-18:1), lipid particle (No3)
   4.3862e-09 prot_A0A0X8HV47 [cytoplasm] + pmet_r_3283 [lipid particle] → H+ [lipid particle] + oleate [lipid particle] + diglyceride (1-16:0, 2-18:1) [lipid particle]
   Genes: TGL3

126. TAG lipase (1-16:1, 2-18:1, 3-16:0), lipid particle (arm)
   triglyceride (1-16:1, 2-18:1, 3-16:0) + H2O → pmet_r_3284  (lipid particle)
   Genes: LDH1 or TGL4 or TGL3 or TGL5

127. TAG lipase (1-16:1, 2-18:1, 3-16:0), lipid particle (No1)
   4.3862e-09 prot_A0A120K287 [cytoplasm] + pmet_r_3284 [lipid particle] → H+ [lipid particle] + palmitate [lipid particle] + diglyceride (1-16:1, 2-18:1) [lipid particle]
   Genes: LDH1

128. TAG lipase (1-16:1, 2-18:1, 3-16:0), lipid particle (No2)
   4.3862e-09 prot_A0A0X8HT89 [cytoplasm] + pmet_r_3284 [lipid particle] → H+ [lipid particle] + palmitate [lipid particle] + diglyceride (1-16:1, 2-18:1) [lipid particle]
   Genes: TGL4

129. TAG lipase (1-16:1, 2-18:1, 3-16:0), lipid particle (No3)
   4.3862e-09 prot_A0A0X8HV47 [cytoplasm] + pmet_r_3284 [lipid particle] → H+ [lipid particle] + palmitate [lipid particle] + diglyceride (1-16:1, 2-18:1) [lipid particle]
   Genes: TGL3

130. TAG lipase (1-16:1, 2-18:1, 3-16:1), lipid particle (arm)
   triglyceride (1-16:1, 2-18:1, 3-16:1) + H2O → pmet_r_3285  (lipid particle)
   Genes: LDH1 or TGL4 or TGL3 or TGL5

131. TAG lipase (1-16:1, 2-18:1, 3-16:1), lipid particle (No1)
   4.3862e-09 prot_A0A120K287 [cytoplasm] + pmet_r_3285 [lipid particle] → H+ [lipid particle] + palmitoleate [lipid particle] + diglyceride (1-16:1, 2-18:1) [lipid particle]
   Genes: LDH1

132. TAG lipase (1-16:1, 2-18:1, 3-16:1), lipid particle (No2)
   4.3862e-09 prot_A0A0X8HT89 [cytoplasm] + pmet_r_3285 [lipid particle] → H+ [lipid particle] + palmitoleate [lipid particle] + diglyceride (1-16:1, 2-18:1) [lipid particle]
   Genes: TGL4

133. TAG lipase (1-16:1, 2-18:1, 3-16:1), lipid particle (No3)
   4.3862e-09 prot_A0A0X8HV47 [cytoplasm] + pmet_r_3285 [lipid particle] → H+ [lipid particle] + palmitoleate [lipid particle] + diglyceride (1-16:1, 2-18:1) [lipid particle]
   Genes: TGL3

134. TAG lipase (1-16:1, 2-18:1, 3-18:0), lipid particle (arm)
   triglyceride (1-16:1, 2-18:1, 3-18:0) + H2O → pmet_r_3286  (lipid particle)
   Genes: LDH1 or TGL4 or TGL3 or TGL5

135. TAG lipase (1-16:1, 2-18:1, 3-18:0), lipid particle (No1)
   4.3862e-09 prot_A0A120K287 [cytoplasm] + pmet_r_3286 [lipid particle] → H+ [lipid particle] + stearate [lipid particle] + diglyceride (1-16:1, 2-18:1) [lipid particle]
   Genes: LDH1

136. TAG lipase (1-16:1, 2-18:1, 3-18:0), lipid particle (No2)
   4.3862e-09 prot_A0A0X8HT89 [cytoplasm] + pmet_r_3286 [lipid particle] → H+ [lipid particle] + stearate [lipid particle] + diglyceride (1-16:1, 2-18:1) [lipid particle]
   Genes: TGL4

137. TAG lipase (1-16:1, 2-18:1, 3-18:0), lipid particle (No3)
   4.3862e-09 prot_A0A0X8HV47 [cytoplasm] + pmet_r_3286 [lipid particle] → H+ [lipid particle] + stearate [lipid particle] + diglyceride (1-16:1, 2-18:1) [lipid particle]
   Genes: TGL3

138. TAG lipase (1-16:1, 2-18:1, 3-18:1), lipid particle (arm)
   triglyceride (1-16:1, 2-18:1, 3-18:1) + H2O → pmet_r_3287  (lipid particle)
   Genes: LDH1 or TGL4 or TGL3 or TGL5

139. TAG lipase (1-16:1, 2-18:1, 3-18:1), lipid particle (No1)
   4.3862e-09 prot_A0A120K287 [cytoplasm] + pmet_r_3287 [lipid particle] → H+ [lipid particle] + oleate [lipid particle] + diglyceride (1-16:1, 2-18:1) [lipid particle]
   Genes: LDH1

140. TAG lipase (1-16:1, 2-18:1, 3-18:1), lipid particle (No2)
   4.3862e-09 prot_A0A0X8HT89 [cytoplasm] + pmet_r_3287 [lipid particle] → H+ [lipid particle] + oleate [lipid particle] + diglyceride (1-16:1, 2-18:1) [lipid particle]
   Genes: TGL4

141. TAG lipase (1-16:1, 2-18:1, 3-18:1), lipid particle (No3)
   4.3862e-09 prot_A0A0X8HV47 [cytoplasm] + pmet_r_3287 [lipid particle] → H+ [lipid particle] + oleate [lipid particle] + diglyceride (1-16:1, 2-18:1) [lipid particle]
   Genes: TGL3

142. TAG lipase (1-18:0, 2-18:1, 3-16:0), lipid particle (arm)
   triglyceride (1-18:0, 2-18:1, 3-16:0) + H2O → pmet_r_3288  (lipid particle)
   Genes: LDH1 or TGL4 or TGL3 or TGL5

143. TAG lipase (1-18:0, 2-18:1, 3-16:0), lipid particle (No1)
   4.3862e-09 prot_A0A120K287 [cytoplasm] + pmet_r_3288 [lipid particle] → H+ [lipid particle] + palmitate [lipid particle] + diglyceride (1-18:0, 2-18:1) [lipid particle]
   Genes: LDH1

144. TAG lipase (1-18:0, 2-18:1, 3-16:0), lipid particle (No2)
   4.3862e-09 prot_A0A0X8HT89 [cytoplasm] + pmet_r_3288 [lipid particle] → H+ [lipid particle] + palmitate [lipid particle] + diglyceride (1-18:0, 2-18:1) [lipid particle]
   Genes: TGL4

145. TAG lipase (1-18:0, 2-18:1, 3-16:0), lipid particle (No3)
   4.3862e-09 prot_A0A0X8HV47 [cytoplasm] + pmet_r_3288 [lipid particle] → H+ [lipid particle] + palmitate [lipid particle] + diglyceride (1-18:0, 2-18:1) [lipid particle]
   Genes: TGL3

146. TAG lipase (1-18:0, 2-18:1, 3-16:1), lipid particle (arm)
   triglyceride (1-18:0, 2-18:1, 3-16:1) + H2O → pmet_r_3289  (lipid particle)
   Genes: LDH1 or TGL4 or TGL3 or TGL5

147. TAG lipase (1-18:0, 2-18:1, 3-16:1), lipid particle (No1)
   4.3862e-09 prot_A0A120K287 [cytoplasm] + pmet_r_3289 [lipid particle] → H+ [lipid particle] + palmitoleate [lipid particle] + diglyceride (1-18:0, 2-18:1) [lipid particle]
   Genes: LDH1

148. TAG lipase (1-18:0, 2-18:1, 3-16:1), lipid particle (No2)
   4.3862e-09 prot_A0A0X8HT89 [cytoplasm] + pmet_r_3289 [lipid particle] → H+ [lipid particle] + palmitoleate [lipid particle] + diglyceride (1-18:0, 2-18:1) [lipid particle]
   Genes: TGL4

149. TAG lipase (1-18:0, 2-18:1, 3-16:1), lipid particle (No3)
   4.3862e-09 prot_A0A0X8HV47 [cytoplasm] + pmet_r_3289 [lipid particle] → H+ [lipid particle] + palmitoleate [lipid particle] + diglyceride (1-18:0, 2-18:1) [lipid particle]
   Genes: TGL3

150. TAG lipase (1-18:0, 2-18:1, 3-18:0), lipid particle (arm)
   triglyceride (1-18:0, 2-18:1, 3-18:0) + H2O → pmet_r_3290  (lipid particle)
   Genes: LDH1 or TGL4 or TGL3 or TGL5

151. TAG lipase (1-18:0, 2-18:1, 3-18:0), lipid particle (No1)
   4.3862e-09 prot_A0A120K287 [cytoplasm] + pmet_r_3290 [lipid particle] → H+ [lipid particle] + stearate [lipid particle] + diglyceride (1-18:0, 2-18:1) [lipid particle]
   Genes: LDH1

152. TAG lipase (1-18:0, 2-18:1, 3-18:0), lipid particle (No2)
   4.3862e-09 prot_A0A0X8HT89 [cytoplasm] + pmet_r_3290 [lipid particle] → H+ [lipid particle] + stearate [lipid particle] + diglyceride (1-18:0, 2-18:1) [lipid particle]
   Genes: TGL4

153. TAG lipase (1-18:0, 2-18:1, 3-18:0), lipid particle (No3)
   4.3862e-09 prot_A0A0X8HV47 [cytoplasm] + pmet_r_3290 [lipid particle] → H+ [lipid particle] + stearate [lipid particle] + diglyceride (1-18:0, 2-18:1) [lipid particle]
   Genes: TGL3

154. TAG lipase (1-18:0, 2-18:1, 3-18:1), lipid particle (arm)
   triglyceride (1-18:0, 2-18:1, 3-18:1) + H2O → pmet_r_3291  (lipid particle)
   Genes: LDH1 or TGL4 or TGL3 or TGL5

155. TAG lipase (1-18:0, 2-18:1, 3-18:1), lipid particle (No1)
   4.3862e-09 prot_A0A120K287 [cytoplasm] + pmet_r_3291 [lipid particle] → H+ [lipid particle] + oleate [lipid particle] + diglyceride (1-18:0, 2-18:1) [lipid particle]
   Genes: LDH1

156. TAG lipase (1-18:0, 2-18:1, 3-18:1), lipid particle (No2)
   4.3862e-09 prot_A0A0X8HT89 [cytoplasm] + pmet_r_3291 [lipid particle] → H+ [lipid particle] + oleate [lipid particle] + diglyceride (1-18:0, 2-18:1) [lipid particle]
   Genes: TGL4

157. TAG lipase (1-18:0, 2-18:1, 3-18:1), lipid particle (No3)
   4.3862e-09 prot_A0A0X8HV47 [cytoplasm] + pmet_r_3291 [lipid particle] → H+ [lipid particle] + oleate [lipid particle] + diglyceride (1-18:0, 2-18:1) [lipid particle]
   Genes: TGL3

158. TAG lipase (1-18:1, 2-18:1, 3-16:0), lipid particle (arm)
   triglyceride (1-18:1, 2-18:1, 3-16:0) + H2O → pmet_r_3292  (lipid particle)
   Genes: LDH1 or TGL4 or TGL3 or TGL5

159. TAG lipase (1-18:1, 2-18:1, 3-16:0), lipid particle (No1)
   4.3862e-09 prot_A0A120K287 [cytoplasm] + pmet_r_3292 [lipid particle] → H+ [lipid particle] + palmitate [lipid particle] + diglyceride (1-18:1, 2-18:1) [lipid particle]
   Genes: LDH1

160. TAG lipase (1-18:1, 2-18:1, 3-16:0), lipid particle (No2)
   4.3862e-09 prot_A0A0X8HT89 [cytoplasm] + pmet_r_3292 [lipid particle] → H+ [lipid particle] + palmitate [lipid particle] + diglyceride (1-18:1, 2-18:1) [lipid particle]
   Genes: TGL4

161. TAG lipase (1-18:1, 2-18:1, 3-16:0), lipid particle (No3)
   4.3862e-09 prot_A0A0X8HV47 [cytoplasm] + pmet_r_3292 [lipid particle] → H+ [lipid particle] + palmitate [lipid particle] + diglyceride (1-18:1, 2-18:1) [lipid particle]
   Genes: TGL3

162. TAG lipase (1-18:1, 2-18:1, 3-16:1), lipid particle (arm)
   triglyceride (1-18:1, 2-18:1, 3-16:1) + H2O → pmet_r_3293  (lipid particle)
   Genes: LDH1 or TGL4 or TGL3 or TGL5

163. TAG lipase (1-18:1, 2-18:1, 3-16:1), lipid particle (No1)
   4.3862e-09 prot_A0A120K287 [cytoplasm] + pmet_r_3293 [lipid particle] → H+ [lipid particle] + palmitoleate [lipid particle] + diglyceride (1-18:1, 2-18:1) [lipid particle]
   Genes: LDH1

164. TAG lipase (1-18:1, 2-18:1, 3-16:1), lipid particle (No2)
   4.3862e-09 prot_A0A0X8HT89 [cytoplasm] + pmet_r_3293 [lipid particle] → H+ [lipid particle] + palmitoleate [lipid particle] + diglyceride (1-18:1, 2-18:1) [lipid particle]
   Genes: TGL4

165. TAG lipase (1-18:1, 2-18:1, 3-16:1), lipid particle (No3)
   4.3862e-09 prot_A0A0X8HV47 [cytoplasm] + pmet_r_3293 [lipid particle] → H+ [lipid particle] + palmitoleate [lipid particle] + diglyceride (1-18:1, 2-18:1) [lipid particle]
   Genes: TGL3

166. TAG lipase (1-18:1, 2-18:1, 3-18:0), lipid particle (arm)
   triglyceride (1-18:1, 2-18:1, 3-18:0) + H2O → pmet_r_3294  (lipid particle)
   Genes: LDH1 or TGL4 or TGL3 or TGL5

167. TAG lipase (1-18:1, 2-18:1, 3-18:0), lipid particle (No1)
   4.3862e-09 prot_A0A120K287 [cytoplasm] + pmet_r_3294 [lipid particle] → H+ [lipid particle] + stearate [lipid particle] + diglyceride (1-18:1, 2-18:1) [lipid particle]
   Genes: LDH1

168. TAG lipase (1-18:1, 2-18:1, 3-18:0), lipid particle (No2)
   4.3862e-09 prot_A0A0X8HT89 [cytoplasm] + pmet_r_3294 [lipid particle] → H+ [lipid particle] + stearate [lipid particle] + diglyceride (1-18:1, 2-18:1) [lipid particle]
   Genes: TGL4

169. TAG lipase (1-18:1, 2-18:1, 3-18:0), lipid particle (No3)
   4.3862e-09 prot_A0A0X8HV47 [cytoplasm] + pmet_r_3294 [lipid particle] → H+ [lipid particle] + stearate [lipid particle] + diglyceride (1-18:1, 2-18:1) [lipid particle]
   Genes: TGL3

170. TAG lipase (1-18:1, 2-18:1, 3-18:1), lipid particle (arm)
   triglyceride (1-18:1, 2-18:1, 3-18:1) + H2O → pmet_r_3295  (lipid particle)
   Genes: LDH1 or TGL4 or TGL3 or TGL5

171. TAG lipase (1-18:1, 2-18:1, 3-18:1), lipid particle (No1)
   4.3862e-09 prot_A0A120K287 [cytoplasm] + pmet_r_3295 [lipid particle] → H+ [lipid particle] + oleate [lipid particle] + diglyceride (1-18:1, 2-18:1) [lipid particle]
   Genes: LDH1

172. TAG lipase (1-18:1, 2-18:1, 3-18:1), lipid particle (No2)
   4.3862e-09 prot_A0A0X8HT89 [cytoplasm] + pmet_r_3295 [lipid particle] → H+ [lipid particle] + oleate [lipid particle] + diglyceride (1-18:1, 2-18:1) [lipid particle]
   Genes: TGL4

173. TAG lipase (1-18:1, 2-18:1, 3-18:1), lipid particle (No3)
   4.3862e-09 prot_A0A0X8HV47 [cytoplasm] + pmet_r_3295 [lipid particle] → H+ [lipid particle] + oleate [lipid particle] + diglyceride (1-18:1, 2-18:1) [lipid particle]
   Genes: TGL3

174. PC phospholipase A2 (1-16:0, 2-16:1), lipid particle (No1)
   H2O [lipid particle] + phosphatidylcholine (1-16:0, 2-16:1) [lipid particle] + 4.3862e-09 prot_A0A0X8HT89 [cytoplasm] → H+ [lipid particle] + palmitoleate [lipid particle] + 1-acylglycerophosphocholine (16:0) [lipid particle]
   Genes: TGL4

175. PC phospholipase A2 (1-16:1, 2-16:1), lipid particle (No1)
   H2O [lipid particle] + phosphatidylcholine (1-16:1, 2-16:1) [lipid particle] + 4.3862e-09 prot_A0A0X8HT89 [cytoplasm] → H+ [lipid particle] + palmitoleate [lipid particle] + 1-acylglycerophosphocholine (16:1) [lipid particle]
   Genes: TGL4

176. PC phospholipase A2 (1-18:0, 2-16:1), lipid particle (No1)
   H2O [lipid particle] + phosphatidylcholine (1-18:0, 2-16:1) [lipid particle] + 4.3862e-09 prot_A0A0X8HT89 [cytoplasm] → H+ [lipid particle] + palmitoleate [lipid particle] + 1-acylglycerophosphocholine (18:0) [lipid particle]
   Genes: TGL4

177. PC phospholipase A2 (1-18:1, 2-16:1), lipid particle (No1)
   H2O [lipid particle] + phosphatidylcholine (1-18:1, 2-16:1) [lipid particle] + 4.3862e-09 prot_A0A0X8HT89 [cytoplasm] → H+ [lipid particle] + palmitoleate [lipid particle] + 1-acylglycerophosphocholine (18:1) [lipid particle]
   Genes: TGL4

178. PC phospholipase A2 (1-16:0, 2-18:1), lipid particle (No1)
   H2O [lipid particle] + phosphatidylcholine (1-16:0, 2-18:1) [lipid particle] + 4.3862e-09 prot_A0A0X8HT89 [cytoplasm] → H+ [lipid particle] + oleate [lipid particle] + 1-acylglycerophosphocholine (16:0) [lipid particle]
   Genes: TGL4

179. PC phospholipase A2 (1-16:1, 2-18:1), lipid particle (No1)
   H2O [lipid particle] + phosphatidylcholine (1-16:1, 2-18:1) [lipid particle] + 4.3862e-09 prot_A0A0X8HT89 [cytoplasm] → H+ [lipid particle] + oleate [lipid particle] + 1-acylglycerophosphocholine (16:1) [lipid particle]
   Genes: TGL4

180. PC phospholipase A2 (1-18:0, 2-18:1), lipid particle (No1)
   H2O [lipid particle] + phosphatidylcholine (1-18:0, 2-18:1) [lipid particle] + 4.3862e-09 prot_A0A0X8HT89 [cytoplasm] → H+ [lipid particle] + oleate [lipid particle] + 1-acylglycerophosphocholine (18:0) [lipid particle]
   Genes: TGL4

181. PC phospholipase A2 (1-18:1, 2-18:1), lipid particle (No1)
   H2O [lipid particle] + phosphatidylcholine (1-18:1, 2-18:1) [lipid particle] + 4.3862e-09 prot_A0A0X8HT89 [cytoplasm] → H+ [lipid particle] + oleate [lipid particle] + 1-acylglycerophosphocholine (18:1) [lipid particle]
   Genes: TGL4

182. PE phospholipase A2 (1-16:0, 2-16:1), lipid particle (No1)
   H2O [lipid particle] + phosphatidylethanolamine (1-16:0, 2-16:1) [lipid particle] + 4.3862e-09 prot_A0A0X8HT89 [cytoplasm] → H+ [lipid particle] + palmitoleate [lipid particle] + 1-acylglycerophosphoethanolamine (16:0) [lipid particle]
   Genes: TGL4

183. PE phospholipase A2 (1-16:1, 2-16:1), lipid particle (No1)
   H2O [lipid particle] + phosphatidylethanolamine (1-16:1, 2-16:1) [lipid particle] + 4.3862e-09 prot_A0A0X8HT89 [cytoplasm] → H+ [lipid particle] + palmitoleate [lipid particle] + 1-acylglycerophosphoethanolamine (16:1) [lipid particle]
   Genes: TGL4

184. PE phospholipase A2 (1-18:0, 2-16:1), lipid particle (No1)
   H2O [lipid particle] + phosphatidylethanolamine (1-18:0, 2-16:1) [lipid particle] + 4.3862e-09 prot_A0A0X8HT89 [cytoplasm] → H+ [lipid particle] + palmitoleate [lipid particle] + 1-acylglycerophosphoethanolamine (18:0) [lipid particle]
   Genes: TGL4

185. PE phospholipase A2 (1-18:1, 2-16:1), lipid particle (No1)
   H2O [lipid particle] + phosphatidylethanolamine (1-18:1, 2-16:1) [lipid particle] + 4.3862e-09 prot_A0A0X8HT89 [cytoplasm] → H+ [lipid particle] + palmitoleate [lipid particle] + 1-acylglycerophosphoethanolamine (18:1) [lipid particle]
   Genes: TGL4

186. PE phospholipase A2 (1-16:0, 2-18:1), lipid particle (No1)
   H2O [lipid particle] + phosphatidylethanolamine (1-16:0, 2-18:1) [lipid particle] + 4.3862e-09 prot_A0A0X8HT89 [cytoplasm] → H+ [lipid particle] + oleate [lipid particle] + 1-acylglycerophosphoethanolamine (16:0) [lipid particle]
   Genes: TGL4

187. PE phospholipase A2 (1-16:1, 2-18:1), lipid particle (No1)
   H2O [lipid particle] + phosphatidylethanolamine (1-16:1, 2-18:1) [lipid particle] + 4.3862e-09 prot_A0A0X8HT89 [cytoplasm] → H+ [lipid particle] + oleate [lipid particle] + 1-acylglycerophosphoethanolamine (16:1) [lipid particle]
   Genes: TGL4

188. PE phospholipase A2 (1-18:0, 2-18:1), lipid particle (No1)
   H2O [lipid particle] + phosphatidylethanolamine (1-18:0, 2-18:1) [lipid particle] + 4.3862e-09 prot_A0A0X8HT89 [cytoplasm] → H+ [lipid particle] + oleate [lipid particle] + 1-acylglycerophosphoethanolamine (18:0) [lipid particle]
   Genes: TGL4

189. PE phospholipase A2 (1-18:1, 2-18:1), lipid particle (No1)
   H2O [lipid particle] + phosphatidylethanolamine (1-18:1, 2-18:1) [lipid particle] + 4.3862e-09 prot_A0A0X8HT89 [cytoplasm] → H+ [lipid particle] + oleate [lipid particle] + 1-acylglycerophosphoethanolamine (18:1) [lipid particle]
   Genes: TGL4

190. acyl-CoA:sterol acyltransferase (oleoyl-CoA:episterol), ER membrane, EC 2.3.1.26
   oleoyl-CoA + episterol → CoA + episteryl oleate  (endoplasmic reticulum membrane)
   Genes: ARE1

191. acyl-CoA:sterol acyltransferase (oleoyl-CoA:episterol), ER membrane (reversible), EC 2.3.1.26
   CoA + episteryl oleate → oleoyl-CoA + episterol  (endoplasmic reticulum membrane)
   Genes: ARE1

192. acyl-CoA:sterol acyltransferase (oleoyl-CoA:ergosterol), ER membrane, EC 2.3.1.26
   oleoyl-CoA + ergosterol → CoA + ergosteryl oleate  (endoplasmic reticulum membrane)
   Genes: ARE1 or AW171_hschr53414

193. acyl-CoA:sterol acyltransferase (oleoyl-CoA:ergosterol), ER membrane (reversible), EC 2.3.1.26
   CoA + ergosteryl oleate → oleoyl-CoA + ergosterol  (endoplasmic reticulum membrane)
   Genes: ARE1 or AW171_hschr53414

194. acyl-CoA:sterol acyltransferase (oleoyl-CoA:fecosterol), ER membrane, EC 2.3.1.26
   oleoyl-CoA + fecosterol → CoA + fecosteryl oleate  (endoplasmic reticulum membrane)
   Genes: ARE1

195. acyl-CoA:sterol acyltransferase (oleoyl-CoA:fecosterol), ER membrane (reversible), EC 2.3.1.26
   CoA + fecosteryl oleate → oleoyl-CoA + fecosterol  (endoplasmic reticulum membrane)
   Genes: ARE1

196. acyl-CoA:sterol acyltransferase (oleoyl-CoA:lanosterol), ER membrane, EC 2.3.1.26
   oleoyl-CoA + lanosterol → CoA + lanosteryl oleate  (endoplasmic reticulum membrane)
   Genes: ARE1

197. acyl-CoA:sterol acyltransferase (oleoyl-CoA:lanosterol), ER membrane (reversible), EC 2.3.1.26
   CoA + lanosteryl oleate → oleoyl-CoA + lanosterol  (endoplasmic reticulum membrane)
   Genes: ARE1

198. acyl-CoA:sterol acyltransferase (oleoyl-CoA:zymosterol), ER membrane, EC 2.3.1.26
   oleoyl-CoA + zymosterol → CoA + zymosteryl oleate  (endoplasmic reticulum membrane)
   Genes: ARE1

199. acyl-CoA:sterol acyltransferase (oleoyl-CoA:zymosterol), ER membrane (reversible), EC 2.3.1.26
   CoA + zymosteryl oleate → oleoyl-CoA + zymosterol  (endoplasmic reticulum membrane)
   Genes: ARE1

200. diacylglycerol acyltransferase (1-16:0, 2-16:1, 3-18:1), ER membrane, EC 2.3.1.20, 2.3.1.22, 2.3.1.26
   oleoyl-CoA + diglyceride (1-16:0, 2-16:1) → CoA + triglyceride (1-16:0, 2-16:1, 3-18:1)  (endoplasmic reticulum membrane)
   Genes: ARE1 or AW171_hschr53414

201. diacylglycerol acyltransferase (1-16:0, 2-18:1, 3-18:1), ER membrane, EC 2.3.1.20, 2.3.1.22, 2.3.1.26
   oleoyl-CoA + diglyceride (1-16:0, 2-18:1) → CoA + triglyceride (1-16:0, 2-18:1, 3-18:1)  (endoplasmic reticulum membrane)
   Genes: ARE1 or AW171_hschr53414

202. diacylglycerol acyltransferase (1-16:1, 2-16:1, 3-18:1), ER membrane, EC 2.3.1.20, 2.3.1.22, 2.3.1.26
   oleoyl-CoA + diglyceride (1-16:1, 2-16:1) → CoA + triglyceride (1-16:1, 2-16:1, 3-18:1)  (endoplasmic reticulum membrane)
   Genes: ARE1 or AW171_hschr53414

203. diacylglycerol acyltransferase (1-16:1, 2-18:1, 3-18:1), ER membrane, EC 2.3.1.20, 2.3.1.22, 2.3.1.26
   oleoyl-CoA + diglyceride (1-16:1, 2-18:1) → CoA + triglyceride (1-16:1, 2-18:1, 3-18:1)  (endoplasmic reticulum membrane)
   Genes: ARE1 or AW171_hschr53414

204. diacylglycerol acyltransferase (1-18:0, 2-16:1, 3-18:1), ER membrane, EC 2.3.1.20, 2.3.1.22, 2.3.1.26
   oleoyl-CoA + diglyceride (1-18:0, 2-16:1) → CoA + triglyceride (1-18:0, 2-16:1, 3-18:1)  (endoplasmic reticulum membrane)
   Genes: ARE1 or AW171_hschr53414

205. diacylglycerol acyltransferase (1-18:0, 2-18:1, 3-18:1), ER membrane, EC 2.3.1.20, 2.3.1.22, 2.3.1.26
   oleoyl-CoA + diglyceride (1-18:0, 2-18:1) → CoA + triglyceride (1-18:0, 2-18:1, 3-18:1)  (endoplasmic reticulum membrane)
   Genes: ARE1 or AW171_hschr53414

206. diacylglycerol acyltransferase (1-18:1, 2-16:1, 3-18:1), ER membrane, EC 2.3.1.20, 2.3.1.22, 2.3.1.26
   oleoyl-CoA + diglyceride (1-18:1, 2-16:1) → CoA + triglyceride (1-18:1, 2-16:1, 3-18:1)  (endoplasmic reticulum membrane)
   Genes: ARE1 or AW171_hschr53414

207. diacylglycerol acyltransferase (1-18:1, 2-18:1, 3-18:1), ER membrane, EC 2.3.1.20, 2.3.1.22, 2.3.1.26
   oleoyl-CoA + diglyceride (1-18:1, 2-18:1) → CoA + triglyceride (1-18:1, 2-18:1, 3-18:1)  (endoplasmic reticulum membrane)
   Genes: ARE1 or AW171_hschr53414

208. acyl-CoA:sterol acyltransferase (palmitoleoyl-CoA:zymosterol), ER membrane, EC 2.3.1.26
   palmitoleoyl-CoA(4-) + zymosterol → CoA + zymosteryl palmitoleate  (endoplasmic reticulum membrane)
   Genes: ARE1

209. acyl-CoA:sterol acyltransferase (palmitoleoyl-CoA:zymosterol), ER membrane (reversible), EC 2.3.1.26
   CoA + zymosteryl palmitoleate → palmitoleoyl-CoA(4-) + zymosterol  (endoplasmic reticulum membrane)
   Genes: ARE1

210. acyl-CoA:sterol acyltransferase (palmitoleoyl-CoA:episterol), ER membrane, EC 2.3.1.26
   palmitoleoyl-CoA(4-) + episterol → CoA + episteryl palmitoleate  (endoplasmic reticulum membrane)
   Genes: ARE1

211. acyl-CoA:sterol acyltransferase (palmitoleoyl-CoA:episterol), ER membrane (reversible), EC 2.3.1.26
   CoA + episteryl palmitoleate → palmitoleoyl-CoA(4-) + episterol  (endoplasmic reticulum membrane)
   Genes: ARE1

212. acyl-CoA:sterol acyltransferase (palmitoleoyl-CoA:ergosterol), ER membrane, EC 2.3.1.26
   palmitoleoyl-CoA(4-) + ergosterol → CoA + ergosteryl palmitoleate  (endoplasmic reticulum membrane)
   Genes: ARE1 or AW171_hschr53414

213. acyl-CoA:sterol acyltransferase (palmitoleoyl-CoA:ergosterol), ER membrane (reversible), EC 2.3.1.26
   CoA + ergosteryl palmitoleate → palmitoleoyl-CoA(4-) + ergosterol  (endoplasmic reticulum membrane)
   Genes: ARE1 or AW171_hschr53414

214. acyl-CoA:sterol acyltransferase (palmitoleoyl-CoA:fecosterol), ER membrane, EC 2.3.1.26
   palmitoleoyl-CoA(4-) + fecosterol → CoA + fecosteryl palmitoleate  (endoplasmic reticulum membrane)
   Genes: ARE1

215. acyl-CoA:sterol acyltransferase (palmitoleoyl-CoA:fecosterol), ER membrane (reversible), EC 2.3.1.26
   CoA + fecosteryl palmitoleate → palmitoleoyl-CoA(4-) + fecosterol  (endoplasmic reticulum membrane)
   Genes: ARE1

216. acyl-CoA:sterol acyltransferase (palmitoleoyl-CoA:lanosterol), ER membrane, EC 2.3.1.26
   palmitoleoyl-CoA(4-) + lanosterol → CoA + lanosteryl palmitoleate  (endoplasmic reticulum membrane)
   Genes: ARE1

217. acyl-CoA:sterol acyltransferase (palmitoleoyl-CoA:lanosterol), ER membrane (reversible), EC 2.3.1.26
   CoA + lanosteryl palmitoleate → palmitoleoyl-CoA(4-) + lanosterol  (endoplasmic reticulum membrane)
   Genes: ARE1

218. diacylglycerol acyltransferase (1-16:0, 2-16:1, 3-16:1), ER membrane, EC 2.3.1.20, 2.3.1.22, 2.3.1.26
   palmitoleoyl-CoA(4-) + diglyceride (1-16:0, 2-16:1) → CoA + triglyceride (1-16:0, 2-16:1, 3-16:1)  (endoplasmic reticulum membrane)
   Genes: ARE1 or AW171_hschr53414

219. diacylglycerol acyltransferase (1-16:0, 2-18:1, 3-16:1), ER membrane, EC 2.3.1.20, 2.3.1.22, 2.3.1.26
   palmitoleoyl-CoA(4-) + diglyceride (1-16:0, 2-18:1) → CoA + triglyceride (1-16:0, 2-18:1, 3-16:1)  (endoplasmic reticulum membrane)
   Genes: ARE1 or AW171_hschr53414

220. diacylglycerol acyltransferase (1-16:1, 2-16:1, 3-16:1), ER membrane, EC 2.3.1.20, 2.3.1.22, 2.3.1.26
   palmitoleoyl-CoA(4-) + diglyceride (1-16:1, 2-16:1) → CoA + triglyceride (1-16:1, 2-16:1, 3-16:1)  (endoplasmic reticulum membrane)
   Genes: ARE1 or AW171_hschr53414

221. diacylglycerol acyltransferase (1-16:1, 2-18:1, 3-16:1), ER membrane, EC 2.3.1.20, 2.3.1.22, 2.3.1.26
   palmitoleoyl-CoA(4-) + diglyceride (1-16:1, 2-18:1) → CoA + triglyceride (1-16:1, 2-18:1, 3-16:1)  (endoplasmic reticulum membrane)
   Genes: ARE1 or AW171_hschr53414

222. diacylglycerol acyltransferase (1-18:0, 2-16:1, 3-16:1), ER membrane, EC 2.3.1.20, 2.3.1.22, 2.3.1.26
   palmitoleoyl-CoA(4-) + diglyceride (1-18:0, 2-16:1) → CoA + triglyceride (1-18:0, 2-16:1, 3-16:1)  (endoplasmic reticulum membrane)
   Genes: ARE1 or AW171_hschr53414

223. diacylglycerol acyltransferase (1-18:0, 2-18:1, 3-16:1), ER membrane, EC 2.3.1.20, 2.3.1.22, 2.3.1.26
   palmitoleoyl-CoA(4-) + diglyceride (1-18:0, 2-18:1) → CoA + triglyceride (1-18:0, 2-18:1, 3-16:1)  (endoplasmic reticulum membrane)
   Genes: ARE1 or AW171_hschr53414

224. diacylglycerol acyltransferase (1-18:1, 2-16:1, 3-16:1), ER membrane, EC 2.3.1.20, 2.3.1.22, 2.3.1.26
   palmitoleoyl-CoA(4-) + diglyceride (1-18:1, 2-16:1) → CoA + triglyceride (1-18:1, 2-16:1, 3-16:1)  (endoplasmic reticulum membrane)
   Genes: ARE1 or AW171_hschr53414

225. diacylglycerol acyltransferase (1-18:1, 2-18:1, 3-16:1), ER membrane, EC 2.3.1.20, 2.3.1.22, 2.3.1.26
   palmitoleoyl-CoA(4-) + diglyceride (1-18:1, 2-18:1) → CoA + triglyceride (1-18:1, 2-18:1, 3-16:1)  (endoplasmic reticulum membrane)
   Genes: ARE1 or AW171_hschr53414

Subsystem: Steroid biosynthesis